Organism: Brassica oleracea
Source: MapMan bin assignment (PLAZA 5.0)

NAC heterodimer (13):
BolC9t59160H, BolC6t39776H, BolC3t15815H, BolC5t30328H, BolC9t56476H, BolC9t57988H, BolC1t05225H, BolC7t42800H, BolC3t16837H, BolC6t38527H, BolC5t34210H, BolC8t49459H, BolC7t42795H

Subgroup 2 (2):
BolC2t09208H, BolC6t38462H

Subgroup 3 (4):
BolC3t12842H, BolC3t12844H, BolC3t16752H, BolC5t34333H

MapMan bin: Protein homeostasis > protein quality control > ribosome-associated chaperone activities
Identifier: 19.1.2
Parent bin: Protein homeostasis > protein quality control
Child terms with annotated genes: Protein homeostasis > protein quality control > ribosome-associated chaperone activities > NAC chaperone heterodimer (13); Protein homeostasis > protein quality control > ribosome-associated chaperone activities > co-chaperone (Jjj1) (2); Protein homeostasis > protein quality control > ribosome-associated chaperone activities > co-chaperone (ZRF) (4)
